Porphyrin and chlorophyll metabolism in Bacteroides sartorii (metagenomic species pangenome msp_0971)
Subsystem of Gut microbiome atlas model msp_0971, a genome-scale metabolic model of Bacteroides sartorii (metagenomic species pangenome msp_0971). It holds 31 reactions.
The model file names no subsystems; reactions are grouped by the subsystem or pathway that their identifiers have in BiGG, VMH, KEGG or MetaCyc, so a group may be only a fragment of its pathway.

reaction | equation | compartment | EC | gene rule | PMID
rxn00029: 5-Aminolevulinate hydro-lyase(adding 5-aminolevulinate and | 2 5-Aminolevulinate -> 2 H2O + H+ + Porphobilinogen | cytosol | 4.2.1.24 | - | -
rxn00060: Porphobilinogen ammonia-lyase (polymerizing) | H2O + 4 Porphobilinogen -> 4 NH3 + Hydroxymethylbilane | cytosol | 2.5.1.61, 4.3.1.8 | - | -
rxn02264: Hydroxymethylbilane hydro-lyase(cyclizing) | Hydroxymethylbilane <-> H2O + UroporphyrinogenIII | cytosol | 4.2.1.75 | - | -
rxn02287: S-Adenosyl-L-methionine:uroporphyrin-III C-methyltransferase | 2 S-Adenosyl-L-methionine + UroporphyrinogenIII <-> 2 S-Adenosyl-homocysteine + 2 H+ + Precorrin 2 | cytosol | 2.1.1.107 | - | -
rxn02775: S-Adenosyl-L-methionine:precorrin-4 C20-methyltransferase | S-Adenosyl-L-methionine + H+ + Precorrin 2 <-> S-Adenosyl-homocysteine + Precorrin 3A | cytosol | 2.1.1.130 | - | -
rxn03514: S-adenosyl-L-methionine:precorrin-4 C11 methyltransferase | S-Adenosyl-L-methionine + Precorrin 4 <-> S-Adenosyl-homocysteine + H+ + Precorrin 5 | cytosol | 2.1.1.133 | - | -
rxn04048: cobalt-precorrin-4 methyltransferase | S-Adenosyl-L-methionine + Cobalt-precorrin 4 <-> S-Adenosyl-homocysteine + Cobalt-precorrin 5 | cytosol | 2.1.1.133 | - | -
rxn14270: S-adenosyl-L-methionine:cobalt-factor-II C20-methyltransferase | S-Adenosyl-L-methionine + Cobalt-precorrin 2 <-> S-Adenosyl-homocysteine + Cobalt-factor III | cytosol | 2.1.1.151 | - | -
rxn02288: Uroporphyrinogen-III carboxy-lyase | 4 H+ + UroporphyrinogenIII <-> 4 CO2 + CoproporphyrinogenIII | cytosol | 4.1.1.37 | - | -
rxn01629: (S)-4-Amino-5-oxopentanoate 4,5-aminomutase | 5-Aminolevulinate <-> L-Glutamate1-semialdehyde | cytosol | 5.4.3.8 | - | -
rxn06591: L-glutamate-semialdehyde: NADP+ | NADPH + H+ + L-Glutamyl-tRNA-Glu <-> NADP + L-Glutamate1-semialdehyde + tRNA-Glu | cytosol | 1.2.1.70 | - | -
rxn06937: L-Glutamate:tRNA(Glu) ligase (AMP-forming) | ATP + L-Glutamate + H+ + tRNA-Glu -> PPi + AMP + L-Glutamyl-tRNA-Glu | cytosol | 6.1.1.17, 6.1.1.24 | - | -
rxn01722: Bilirubin:NAD+ oxidoreductase | NADH + H+ + Biliverdin -> NAD + Bilirubin | cytosol | 1.3.1.24 | - | -
rxn01723: Bilirubin:NADP+ oxidoreductase | NADPH + H+ + Biliverdin -> NADP + Bilirubin | cytosol | 1.3.1.24 | - | -
rxn02056: S-Adenosyl-L-methionine:uroporphyrin-III C-methyltransferase | 2 H+ + Siroheme -> Sirohydrochlorin + Fe2+ | cytosol | 4.99.1.4 | - | -
rxn02774: S-Adenosyl-L-methionine:uroporphyrin-III C-methyltransferase | NADH + H+ + Sirohydrochlorin -> NAD + Precorrin 2 | cytosol | 1.3.1.76, 2.1.1.107 | - | -
rxn00224: Protoporphyrin ferro-lyase | Protoporphyrin + Fe2+ -> Heme + 2 H+ | cytosol | 4.99.1.1 | - | -
rxn02897: Nicotinate-nucleotide:dimethylbenzimidazole | Nicotinate ribonucleotide + Dimethylbenzimidazole <-> H+ + Niacin + alpha-Ribazole 5'-phosphate | cytosol | 2.4.2.21 | - | -
rxn03150: alpha-ribazole 5-phosphate phosphatase | H2O + alpha-Ribazole 5'-phosphate -> Phosphate + H+ + alpha-Ribazole | cytosol | 3.1.3.73 | - | -
rxn03538: Adenosylcobalamin 5'-phosphate synthase | alpha-Ribazole + Adenosylcobinamide-GDP <-> GMP + Calomide | cytosol | 2.7.8.26 | - | -
rxn08194: cob(I)alamin adenosyltransferase | ATP + Cbl <-> Calomide + Triphosphate | cytosol | 2.5.1.17 | - | -
rxn03535: ATP:cob(I)yrinic acid-a,c-diamide Cobeta-adenosyltransferase | Triphosphate + Adenosyl cobyrinate diamide -> ATP + Cob(I)yrinate diamide | cytosol | 2.5.1.17 | - | -
rxn05029: ATP:cobinamide Cobeta-adenosyltransferase | Triphosphate + Adenosyl cobinamide -> ATP + Cobinamide | cytosol | 2.5.1.17 | - | -
rxn03384: Uroporphyrinogen I carboxy-lyase | 4 H+ + UroporphyrinogenI <-> 4 CO2 + CoproporphyrinogenI | cytosol | 4.1.1.37 | - | -
rxn03540: adenosylcobyric acid synthase (glutamine-hydrolysing) | 4 H2O + 4 ATP + 4 L-Glutamine + Adenosyl cobyrinate diamide <-> 4 ADP + 4 Phosphate + 4 L-Glutamate + 4 H+ + Adenosylcobyric acid | cytosol | 6.3.5.10 | - | -
rxn04384: adenosylcobyric acid:(R)-1-aminopropan-2-yl phosphate ligase | ATP + (R)-1-Aminopropan-2-yl phosphate + Adenosylcobyric acid <-> ADP + Phosphate + 2 H+ + Adenosyl cobinamide phosphate | cytosol | 6.3.1.10 | - | -
rxn03536: Adenosyl cobinamide kinase | ADP + H+ + Adenosyl cobinamide phosphate -> ATP + Adenosyl cobinamide | cytosol | 2.7.1.156 | - | -
rxn05054: adenosylcobyric acid:(R)-1-aminopropan-2-ol ligase (ADP-forming) | ADP + Phosphate + H+ + Adenosyl cobinamide -> ATP + 1-Aminopropan-2-ol + Adenosylcobyric acid | cytosol | 6.3.1.10 | - | -
rxn03537: Adenosyl cobinamide phosphate guanyltransferase | GTP + H+ + Adenosyl cobinamide phosphate <-> PPi + Adenosylcobinamide-GDP | cytosol | 2.7.7.62 | - | -
rxn04413 | GDP + H+ + Adenosyl cobinamide phosphate -> GTP + Adenosyl cobinamide | cytosol | 2.7.1.156 | - | -
rxn07586 | H+ + Acetaldehyde + Cobalt-precorrin 5B -> H2O + Cobalt-precorrin 5 | cytosol | 3.7.1.12 | - | -